L-lysine biosynthesis via AAA pathway in Muriicola jejuensis

Class: Amino-acid biosynthesis. Proteins placed by automatic annotation (unreviewed entries).

Sub-pathway: L-lysine from L-alpha-aminoadipate (fungal route)
Step 3 of 3: saccharopine dehydrogenase (NAD(+), L-lysine-forming) (EC 1.5.1.7). Genes: GWK09_08670 (A0A6P0UC32)
  L-saccharopine + NAD(+) + H2O = L-lysine + 2-oxoglutarate + NADH + H(+) [RHEA:12440]
